MapMan bin: Cellular respiration > pyruvate oxidation > mitochondrial pyruvate dehydrogenase complex
Species: Glycine max
Database: MapMan bin assignment (MapMan store resource 533)
Identifier: 2.2.1
Parent bin: Cellular respiration > pyruvate oxidation
Child terms with annotated genes: Cellular respiration > pyruvate oxidation > mitochondrial pyruvate dehydrogenase complex > component E1 heterodimer (7); Cellular respiration > pyruvate oxidation > mitochondrial pyruvate dehydrogenase complex > component E2 (4); Cellular respiration > pyruvate oxidation > mitochondrial pyruvate dehydrogenase complex > dihydrolipoamide dehydrogenase component E3 (2); Cellular respiration > pyruvate oxidation > mitochondrial pyruvate dehydrogenase complex > regulation (5)

Cellular respiration > pyruvate oxidation > mitochondrial pyruvate dehydrogenase complex > component E1 heterodimer (7):
- glyma.01g038000
- LOC100777306 (pyruvate dehydrogenase E1 component subunit beta-1, mitochondrial)
- LOC100781250 (pyruvate dehydrogenase E1 component subunit alpha, mitochondrial)
- LOC100805001 (pyruvate dehydrogenase E1 component subunit beta, mitochondrial-like)
- LOC100813933 (pyruvate dehydrogenase E1 component subunit alpha, mitochondrial)
- LOC100816737 (pyruvate dehydrogenase E1 component subunit alpha-1, mitochondrial)
- LOC100817577 (pyruvate dehydrogenase E1 component subunit beta-1-like)

Cellular respiration > pyruvate oxidation > mitochondrial pyruvate dehydrogenase complex > component E2 (4):
LOC100778218, LOC100800280, LOC100780758, LOC100804938

Cellular respiration > pyruvate oxidation > mitochondrial pyruvate dehydrogenase complex > dihydrolipoamide dehydrogenase component E3 (2):
- LOC100788043 (leghemoglobin reductase-like)
- LOC547523 (ferric leghemoglobin reductase-2 precursor)

Cellular respiration > pyruvate oxidation > mitochondrial pyruvate dehydrogenase complex > regulation (5):
glyma.14g127500, LOC100779408, LOC100785344, LOC100814079, PDK3
